Organism: Egretta garzetta. Proteins placed by automatic annotation (unreviewed entries).

Sub-pathway: acetoacetate and fumarate from L-phenylalanine
Step 1 of 6: phenylalanine 4-monooxygenase (EC 1.14.16.1). Genes: Z169_07653 (A0A091JIL0)
  (6R)-L-erythro-5,6,7,8-tetrahydrobiopterin + L-phenylalanine + O2 = (4aS,6R)-4a-hydroxy-L-erythro-5,6,7,8-tetrahydrobiopterin + L-tyrosine [RHEA:20273]
Step 2 of 6: tyrosine transaminase (EC 2.6.1.5); aromatic-amino-acid transaminase (EC 2.6.1.57). Genes: Z169_13350 (A0A091IPK3)
  L-tyrosine + 2-oxoglutarate = 3-(4-hydroxyphenyl)pyruvate + L-glutamate [RHEA:15093]
Step 4 of 6: homogentisate 1,2-dioxygenase (EC 1.13.11.5). Genes: Z169_15774 (A0A091J6F6)
  homogentisate + O2 = 4-maleylacetoacetate + H(+) [RHEA:15449]
Step 5 of 6: maleylacetoacetate isomerase (EC 5.2.1.2); glutathione transferase (EC 2.5.1.18). Genes: Z169_15313 (A0A091KF45)
  4-maleylacetoacetate = 4-fumarylacetoacetate [RHEA:14817]
  RX + glutathione = an S-substituted glutathione + a halide anion + H(+) [RHEA:16437]
Step 6 of 6: fumarylacetoacetase (EC 3.7.1.2). Genes: Z169_04092 (A0A091IXP6)
  4-fumarylacetoacetate + H2O = acetoacetate + fumarate + H(+) [RHEA:10244]

Pathway: L-phenylalanine degradation (amino-acid degradation) in Egretta garzetta.
